A KEGG organism pathway
Organism: Staphylococcus arlettae (Prokaryotes > Bacteria > Bacilli > Staphylococcus)
Projected from a reference pathway through KEGG orthologs, so not all of it need apply to this organism.

[Reaction sequence 1 (genes listed for only part of it)]
(1) Pyruvate => (R)-2-Methylmalate. Reaction R07399. No gene is listed for this step.
(2) (R)-2-Methylmalate <=> 2-Methylmaleate. (R)-2-Methylmalate <=> 2-Methylmaleate + H2O (R03896, EC 4.2.1.35). Catalysed by 3-isopropylmalate/(R)-2-methylmalate dehydratase large subunit: leuC (SAP2_08840); 3-isopropylmalate/(R)-2-methylmalate dehydratase small subunit: leuD (SAP2_08830).
(3) 2-Methylmaleate <=> D-erythro-3-Methylmalate. 2-Methylmaleate + H2O <=> D-erythro-3-Methylmalate (R03898, EC 4.2.1.35). Catalysed by 3-isopropylmalate/(R)-2-methylmalate dehydratase large subunit: leuC; 3-isopropylmalate/(R)-2-methylmalate dehydratase small subunit: leuD.
(4) D-erythro-3-Methylmalate <=> 2-Oxobutanoate. 2-Oxobutanoate + CO2 + NADH + H+ <=> D-erythro-3-Methylmalate + NAD+ (R00994, EC 1.1.1.85). Catalysed by 3-isopropylmalate dehydrogenase: leuB (SAP2_08850).

[Further reactions]
- Pyruvate => (S)-2-Acetolactate. (S)-2-Acetolactate + CO2 <=> 2 Pyruvate (R00226, EC 2.2.1.6). Catalysed by acetolactate synthase I/II/III large subunit: SAP2_01110, SAP2_08890; acetolactate synthase I/III small subunit: ilvH (SAP2_08880).
- (S)-2-Acetolactate => (R)-Acetoin. (S)-2-Acetolactate <=> (R)-Acetoin + CO2 (R02948, EC 4.1.1.5). Catalysed by acetolactate decarboxylase: SAP2_01120, SAP2_05070.
- Itaconate <=> Itaconyl-CoA. ATP + Itaconate + CoA <=> ADP + Orthophosphate + Itaconyl-CoA (R02404, EC 6.2.1.5). Catalysed by succinyl-CoA synthetase alpha subunit: SAP2_15970; succinyl-CoA synthetase beta subunit: sucC (SAP2_15980).

Name of this pathway: C5-Branched dibasic acid metabolism - Staphylococcus arlettae
KEGG pathway sarl00660
Class: Metabolism > Carbohydrate metabolism
